Alpha-ribazole biosynthesis in Nitrincola tibetensis

Class: Nucleoside biosynthesis. Proteins placed by automatic annotation (unreviewed entries).

Sub-pathway: alpha-ribazole from 5,6-dimethylbenzimidazole
Step 1 of 2: nicotinate-nucleotide--dimethylbenzimidazole phosphoribosyltransferase (EC 2.4.2.21). Genes: cobT (DN062_01960, A0A364NS72)
  5,6-dimethylbenzimidazole + nicotinate beta-D-ribonucleotide = alpha-ribazole 5'-phosphate + nicotinate + H(+) [RHEA:11196]
